# External stimuli response > light > UV-B light

Organism: Amborella trichopoda
Source: MapMan bin assignment (PLAZA 5.0)

External stimuli response > light > UV-B light > photoreceptor (UVR8) (1):
ATR0584G009

External stimuli response > light > UV-B light > transcriptional regulator (HY5) (2):
- ATR0796G308
- ATR1156G010

Identifier: 26.1.3
Parent bin: External stimuli response > light
Child terms with annotated genes: External stimuli response > light > UV-B light > photoreceptor (UVR8) (1); External stimuli response > light > UV-B light > transcriptional regulator (HY5) (2)
